Clusters of the STRING functional association network
Organism: Strongylocentrotus purpuratus

TORC2 signaling, and Positive regulation of wound healing: W4XT63_STRPU, W4Y7H9_STRPU, W4YTM7_STRPU, W4YTM8_STRPU, W4Z5I6_STRPU, W4Z818_STRPU, W4Z8X4_STRPU, W4ZAZ3_STRPU, W4ZBH5_STRPU, W4ZDI4_STRPU, W4ZDQ2_STRPU, W4ZGQ3_STRPU
Mixed, incl. Super elongation complex, and RNA polymerase II elongation factor ELL: W4XBZ7_STRPU, W4XCG8_STRPU, W4XLS1_STRPU, W4XQH0_STRPU, W4XTQ6_STRPU, W4YAA7_STRPU, W4Z122_STRPU
TORC2 signaling: W4Y7H9_STRPU, W4YTM7_STRPU, W4YTM8_STRPU, W4Z5I6_STRPU, W4Z8X4_STRPU, W4ZBH5_STRPU, W4ZDQ2_STRPU
Response to amino acid starvation, and Lysosome-associated membrane glycoprotein (Lamp): W4XD00_STRPU, W4XDM4_STRPU, W4XIW9_STRPU, W4XL95_STRPU, W4XLA9_STRPU, W4XLB0_STRPU, W4XMI6_STRPU, W4XN89_STRPU, W4XPU1_STRPU, W4XQS8_STRPU, W4XVH6_STRPU, W4XVM4_STRPU, W4XXA2_STRPU, W4Y1R8_STRPU, W4Y2K8_STRPU, W4Y3S7_STRPU, W4Y991_STRPU, W4YAU5_STRPU, W4YDE5_STRPU, W4YHT1_STRPU, W4YI05_STRPU, W4YJ96_STRPU, W4YNS3_STRPU, W4YQF8_STRPU, W4YRM3_STRPU, W4YSU2_STRPU, W4Z0F2_STRPU, W4Z227_STRPU, W4Z5C8_STRPU, W4Z867_STRPU, W4Z8P3_STRPU, W4Z9G3_STRPU, W4ZA42_STRPU, W4ZGJ6_STRPU, W4ZI16_STRPU, W4ZIJ3_STRPU
Response to amino acid starvation, and Lysosome-associated membrane glycoprotein (Lamp): W4XDM4_STRPU, W4XIW9_STRPU, W4XL95_STRPU, W4XLA9_STRPU, W4XLB0_STRPU, W4XMI6_STRPU, W4XN89_STRPU, W4XPU1_STRPU, W4XQS8_STRPU, W4XVH6_STRPU, W4XVM4_STRPU, W4XXA2_STRPU, W4Y2K8_STRPU, W4Y3S7_STRPU, W4Y991_STRPU, W4YAU5_STRPU, W4YDE5_STRPU, W4YHT1_STRPU, W4YI05_STRPU, W4YJ96_STRPU, W4YNS3_STRPU, W4YQF8_STRPU, W4YRM3_STRPU, W4YSU2_STRPU, W4Z0F2_STRPU, W4Z227_STRPU, W4Z5C8_STRPU, W4Z867_STRPU, W4Z8P3_STRPU, W4Z9G3_STRPU, W4ZA42_STRPU
Seh1-associated complex, and Regulation of superoxide dismutase activity: W4XDM4_STRPU, W4XIW9_STRPU, W4XL95_STRPU, W4XLA9_STRPU, W4XLB0_STRPU, W4XMI6_STRPU, W4XPU1_STRPU, W4XQS8_STRPU, W4XVH6_STRPU, W4XVM4_STRPU, W4Y2K8_STRPU, W4Y3S7_STRPU, W4Y991_STRPU, W4YAU5_STRPU, W4YDE5_STRPU, W4YI05_STRPU, W4YNS3_STRPU, W4YQF8_STRPU, W4YRM3_STRPU, W4YSU2_STRPU, W4Z0F2_STRPU, W4Z227_STRPU, W4Z5C8_STRPU, W4Z867_STRPU, W4Z8P3_STRPU
Seh1-associated complex, and Regulation of superoxide dismutase activity: W4XDM4_STRPU, W4XIW9_STRPU, W4XL95_STRPU, W4XLA9_STRPU, W4XPU1_STRPU, W4XQS8_STRPU, W4XVH6_STRPU, W4XVM4_STRPU, W4Y3S7_STRPU, W4Y991_STRPU, W4YAU5_STRPU, W4YDE5_STRPU, W4YI05_STRPU, W4YNS3_STRPU, W4YQF8_STRPU, W4YRM3_STRPU, W4YSU2_STRPU, W4Z227_STRPU, W4Z5C8_STRPU, W4Z867_STRPU
Seh1-associated complex: W4XDM4_STRPU, W4XIW9_STRPU, W4XQS8_STRPU, W4XVH6_STRPU, W4XVM4_STRPU, W4Y3S7_STRPU, W4YAU5_STRPU, W4YDE5_STRPU, W4YNS3_STRPU, W4YQF8_STRPU, W4YRM3_STRPU, W4Z5C8_STRPU
GATOR1 complex, and Positive regulation of TORC1 signaling: W4XDM4_STRPU, W4XVH6_STRPU, W4XVM4_STRPU, W4YAU5_STRPU, W4YDE5_STRPU, W4YNS3_STRPU, W4Z5C8_STRPU
Regulation of superoxide dismutase activity, and Negative regulation of TORC1 signaling: W4XPU1_STRPU, W4Y991_STRPU, W4YI05_STRPU, W4YSU2_STRPU, W4Z227_STRPU
Proton-transporting V-type ATPase complex, and RAVE complex: W4XAH0_STRPU, W4XAN5_STRPU, W4XEP6_STRPU, W4XF87_STRPU, W4XFX1_STRPU, W4XG43_STRPU, W4XI80_STRPU, W4XRH4_STRPU, W4XSB2_STRPU, W4XU80_STRPU, W4Y1K7_STRPU, W4Y2B2_STRPU, W4Y4U8_STRPU, W4Y764_STRPU, W4YA62_STRPU, W4YAC8_STRPU, W4YAL5_STRPU, W4YDE2_STRPU, W4YGM2_STRPU, W4YIX8_STRPU, W4YKT8_STRPU, W4YKU8_STRPU, W4YM59_STRPU, W4YM93_STRPU, W4YMG9_STRPU, W4YPM5_STRPU, W4YSS3_STRPU, W4YU77_STRPU, W4YXD2_STRPU, W4Z3Y1_STRPU, W4Z4Q5_STRPU, W4Z6K0_STRPU, W4Z7T2_STRPU, W4Z9N6_STRPU, W4ZGD5_STRPU, W4ZIU5_STRPU
Proton-transporting V-type ATPase complex: W4XAH0_STRPU, W4XAN5_STRPU, W4XF87_STRPU, W4XG43_STRPU, W4XI80_STRPU, W4XRH4_STRPU, W4XSB2_STRPU, W4XU80_STRPU, W4Y1K7_STRPU, W4Y2B2_STRPU, W4Y4U8_STRPU, W4YA62_STRPU, W4YAC8_STRPU, W4YAL5_STRPU, W4YDE2_STRPU, W4YKU8_STRPU, W4YM59_STRPU, W4YM93_STRPU, W4YMG9_STRPU, W4YPM5_STRPU, W4YU77_STRPU, W4YXD2_STRPU, W4Z3Y1_STRPU, W4Z4Q5_STRPU, W4Z6K0_STRPU, W4Z7T2_STRPU, W4Z9N6_STRPU, W4ZGD5_STRPU, W4ZIU5_STRPU
Proton-transporting V-type ATPase complex: W4XAH0_STRPU, W4XAN5_STRPU, W4XG43_STRPU, W4XRH4_STRPU, W4XSB2_STRPU, W4XU80_STRPU, W4Y1K7_STRPU, W4Y2B2_STRPU, W4Y4U8_STRPU, W4YA62_STRPU, W4YAC8_STRPU, W4YAL5_STRPU, W4YDE2_STRPU, W4YKU8_STRPU, W4YM59_STRPU, W4YMG9_STRPU, W4YPM5_STRPU, W4YU77_STRPU, W4Z3Y1_STRPU, W4Z4Q5_STRPU, W4Z6K0_STRPU, W4Z7T2_STRPU, W4Z9N6_STRPU, W4ZGD5_STRPU
Proton-transporting V-type ATPase complex: W4XAH0_STRPU, W4XG43_STRPU, W4XRH4_STRPU, W4XSB2_STRPU, W4Y1K7_STRPU, W4Y2B2_STRPU, W4Y4U8_STRPU, W4YA62_STRPU, W4YAC8_STRPU, W4YAL5_STRPU, W4YDE2_STRPU, W4YKU8_STRPU, W4YM59_STRPU, W4YMG9_STRPU, W4YPM5_STRPU, W4Z6K0_STRPU, W4Z7T2_STRPU, W4Z9N6_STRPU
Proton-transporting V-type ATPase complex: W4XAH0_STRPU, W4XG43_STRPU, W4XRH4_STRPU, W4XSB2_STRPU, W4Y4U8_STRPU, W4YA62_STRPU, W4YAL5_STRPU, W4YDE2_STRPU, W4YMG9_STRPU, W4YPM5_STRPU, W4Z6K0_STRPU, W4Z9N6_STRPU
Proton-transporting V-type ATPase, V1 domain, and ATP synthase subunit D: W4XAH0_STRPU, W4XRH4_STRPU, W4XSB2_STRPU, W4Y4U8_STRPU, W4YA62_STRPU, W4YAL5_STRPU, W4YDE2_STRPU
ATP synthase alpha/beta family, nucleotide-binding domain, and ATP synthase subunit D: W4Y1K7_STRPU, W4Y2B2_STRPU, W4YAC8_STRPU, W4YKU8_STRPU, W4YM59_STRPU
Amino acid transport across the plasma membrane: W4XB43_STRPU, W4XJF9_STRPU, W4XL76_STRPU, W4XWE9_STRPU, W4Y6X9_STRPU, W4YF26_STRPU, W4YJZ3_STRPU, W4YQJ5_STRPU, W4ZC28_STRPU, W4ZJ33_STRPU, W4ZJ34_STRPU, W4ZJ35_STRPU
Amino acid transport across the plasma membrane: W4XB43_STRPU, W4XJF9_STRPU, W4YJZ3_STRPU, W4YQJ5_STRPU, W4ZJ33_STRPU
NELF complex: W4XHQ2_STRPU, W4Y0M4_STRPU, W4YB81_STRPU, W4YHW5_STRPU, W4YLM3_STRPU, W4ZKJ0_STRPU
Autophagosome assembly, and Phosphatidylinositol 3-kinase complex, class III: W4XA62_STRPU, W4XAF6_STRPU, W4XBD9_STRPU, W4XC17_STRPU, W4XDC2_STRPU, W4XDG9_STRPU, W4XFL2_STRPU, W4XFL3_STRPU, W4XGR2_STRPU, W4XHW7_STRPU, W4XI76_STRPU, W4XIA0_STRPU, W4XJ35_STRPU, W4XJY4_STRPU, W4XJZ6_STRPU, W4XK98_STRPU, W4XNU1_STRPU, W4XQN1_STRPU, W4XS75_STRPU, W4XSC2_STRPU, W4XSH8_STRPU, W4XUE7_STRPU, W4XUZ7_STRPU, W4XYB7_STRPU, W4XZA4_STRPU, W4XZT2_STRPU, W4Y168_STRPU, W4Y2E8_STRPU, W4Y2E9_STRPU, W4Y5B4_STRPU, W4Y7H8_STRPU, W4Y917_STRPU, W4YA57_STRPU, W4YH02_STRPU, W4YH77_STRPU, W4YI21_STRPU, W4YJV5_STRPU, W4YQ08_STRPU, W4YQA2_STRPU, W4YRK3_STRPU, W4YTT5_STRPU, W4YV19_STRPU, W4YW98_STRPU, W4YZT9_STRPU, W4Z074_STRPU, W4Z190_STRPU, W4Z2F2_STRPU, W4Z3X0_STRPU, W4Z6P8_STRPU, W4Z6W9_STRPU, W4Z9X9_STRPU, W4ZAD8_STRPU, W4ZC17_STRPU, W4ZC71_STRPU, W4ZCM9_STRPU, W4ZEM2_STRPU, W4ZFK4_STRPU, W4ZGD8_STRPU, W4ZIC5_STRPU, W4ZKH9_STRPU
Autophagosome assembly, and Nucleus-vacuole junction: W4XA62_STRPU, W4XBD9_STRPU, W4XDC2_STRPU, W4XDG9_STRPU, W4XFL2_STRPU, W4XFL3_STRPU, W4XGR2_STRPU, W4XHW7_STRPU, W4XI76_STRPU, W4XIA0_STRPU, W4XJ35_STRPU, W4XJY4_STRPU, W4XJZ6_STRPU, W4XNU1_STRPU, W4XQN1_STRPU, W4XS75_STRPU, W4XSC2_STRPU, W4XSH8_STRPU, W4XUE7_STRPU, W4XUZ7_STRPU, W4XYB7_STRPU, W4XZA4_STRPU, W4XZT2_STRPU, W4Y168_STRPU, W4Y2E8_STRPU, W4Y2E9_STRPU, W4Y5B4_STRPU, W4Y917_STRPU, W4YA57_STRPU, W4YH02_STRPU, W4YH77_STRPU, W4YI21_STRPU, W4YJV5_STRPU, W4YQ08_STRPU, W4YQA2_STRPU, W4YRK3_STRPU, W4YTT5_STRPU, W4YV19_STRPU, W4YZT9_STRPU, W4Z074_STRPU, W4Z190_STRPU, W4Z2F2_STRPU, W4Z3X0_STRPU, W4Z6P8_STRPU, W4Z6W9_STRPU, W4ZC17_STRPU, W4ZC71_STRPU, W4ZCM9_STRPU, W4ZEM2_STRPU, W4ZGD8_STRPU, W4ZIC5_STRPU, W4ZKH9_STRPU
Autophagosome assembly, and Nucleus-vacuole junction: W4XA62_STRPU, W4XBD9_STRPU, W4XDC2_STRPU, W4XDG9_STRPU, W4XFL2_STRPU, W4XFL3_STRPU, W4XGR2_STRPU, W4XHW7_STRPU, W4XI76_STRPU, W4XIA0_STRPU, W4XJ35_STRPU, W4XJY4_STRPU, W4XJZ6_STRPU, W4XNU1_STRPU, W4XQN1_STRPU, W4XS75_STRPU, W4XSC2_STRPU, W4XSH8_STRPU, W4XUE7_STRPU, W4XUZ7_STRPU, W4XZA4_STRPU, W4XZT2_STRPU, W4Y168_STRPU, W4Y5B4_STRPU, W4Y917_STRPU, W4YA57_STRPU, W4YH02_STRPU, W4YH77_STRPU, W4YI21_STRPU, W4YJV5_STRPU, W4YQ08_STRPU, W4YQA2_STRPU, W4YRK3_STRPU, W4YTT5_STRPU, W4YV19_STRPU, W4Z190_STRPU, W4Z2F2_STRPU, W4Z3X0_STRPU, W4Z6P8_STRPU, W4Z6W9_STRPU, W4ZC17_STRPU, W4ZC71_STRPU, W4ZEM2_STRPU, W4ZGD8_STRPU, W4ZIC5_STRPU, W4ZKH9_STRPU
Autophagosome assembly, and Nucleus-vacuole junction: W4XA62_STRPU, W4XDC2_STRPU, W4XDG9_STRPU, W4XFL2_STRPU, W4XFL3_STRPU, W4XHW7_STRPU, W4XIA0_STRPU, W4XJ35_STRPU, W4XJY4_STRPU, W4XJZ6_STRPU, W4XNU1_STRPU, W4XQN1_STRPU, W4XS75_STRPU, W4XSC2_STRPU, W4XSH8_STRPU, W4XUE7_STRPU, W4XUZ7_STRPU, W4XZA4_STRPU, W4XZT2_STRPU, W4Y168_STRPU, W4Y5B4_STRPU, W4Y917_STRPU, W4YA57_STRPU, W4YH02_STRPU, W4YH77_STRPU, W4YI21_STRPU, W4YJV5_STRPU, W4YQ08_STRPU, W4YRK3_STRPU, W4YTT5_STRPU, W4YV19_STRPU, W4Z190_STRPU, W4Z2F2_STRPU, W4Z3X0_STRPU, W4Z6P8_STRPU, W4ZC17_STRPU, W4ZEM2_STRPU, W4ZGD8_STRPU, W4ZIC5_STRPU, W4ZKH9_STRPU
Autophagy, and Ig-like domain from next to BRCA1 gene: W4XDC2_STRPU, W4XFL2_STRPU, W4XFL3_STRPU, W4XHW7_STRPU, W4XIA0_STRPU, W4XQN1_STRPU, W4XS75_STRPU, W4XSC2_STRPU, W4XSH8_STRPU, W4XUZ7_STRPU, W4XZT2_STRPU, W4Y168_STRPU, W4Y917_STRPU, W4YV19_STRPU, W4Z6P8_STRPU, W4ZC17_STRPU, W4ZEM2_STRPU, W4ZIC5_STRPU
Autophagy, and C-terminal protein lipidation: W4XDC2_STRPU, W4XIA0_STRPU, W4XQN1_STRPU, W4XS75_STRPU, W4XSC2_STRPU, W4XSH8_STRPU, W4XZT2_STRPU, W4Y917_STRPU, W4YV19_STRPU, W4Z6P8_STRPU, W4ZEM2_STRPU
C-terminal protein lipidation, and Atg8 ligase activity: W4XDC2_STRPU, W4XIA0_STRPU, W4XSC2_STRPU, W4Y917_STRPU, W4Z6P8_STRPU, W4ZEM2_STRPU
Autophagy, and Ig-like domain from next to BRCA1 gene: W4XFL2_STRPU, W4XFL3_STRPU, W4XUZ7_STRPU, W4Y168_STRPU, W4ZC17_STRPU, W4ZIC5_STRPU
Phosphatidylinositol 3-kinase complex, class III, and Lysosomal microautophagy: W4XA62_STRPU, W4XDG9_STRPU, W4XJ35_STRPU, W4XJZ6_STRPU, W4XNU1_STRPU, W4XZA4_STRPU, W4Y5B4_STRPU, W4YA57_STRPU, W4YH02_STRPU, W4YH77_STRPU, W4YI21_STRPU, W4YJV5_STRPU, W4YQ08_STRPU, W4YTT5_STRPU, W4Z190_STRPU, W4Z2F2_STRPU, W4Z3X0_STRPU, W4ZGD8_STRPU, W4ZKH9_STRPU
Autophagy of peroxisome, and Mitophagy: W4XJZ6_STRPU, W4YA57_STRPU, W4YH02_STRPU, W4YH77_STRPU, W4YJV5_STRPU, W4YTT5_STRPU, W4Z190_STRPU, W4Z2F2_STRPU, W4Z3X0_STRPU, W4ZGD8_STRPU, W4ZKH9_STRPU
Phosphatidylinositol 3-kinase complex, class III: W4XJZ6_STRPU, W4YA57_STRPU, W4YH02_STRPU, W4YH77_STRPU, W4YJV5_STRPU, W4ZKH9_STRPU
Phosphatidylinositol 3-kinase complex, class III, type I, and This is a family of cysteine-rich proteins. Many members also carry a pleckstrin-homology domain,SM00233.: W4XA62_STRPU, W4XJ35_STRPU, W4XNU1_STRPU, W4XZA4_STRPU, W4Y5B4_STRPU
Autophagosome maturation, and Lipoprotein transport: W4XYB7_STRPU, W4Y2E8_STRPU, W4Y2E9_STRPU, W4YZT9_STRPU, W4ZCM9_STRPU
Positive regulation of actin cytoskeleton reorganization, and Golgi to plasma membrane protein transport: W4XAF6_STRPU, W4XK98_STRPU, W4YW98_STRPU, W4Z9X9_STRPU, W4ZFK4_STRPU
Intestinal absorption, and Chloroplast: W4XRE3_STRPU, W4XZC7_STRPU, W4YKK8_STRPU, W4YLH9_STRPU, W4Z0U7_STRPU, W4Z553_STRPU
Focal adhesion, and Integrin complex: W4XA47_STRPU, W4XB29_STRPU, W4XBU5_STRPU, W4XE55_STRPU, W4XEX1_STRPU, W4XEX2_STRPU, W4XFB0_STRPU, W4XG61_STRPU, W4XJ73_STRPU, W4XJ74_STRPU, W4XKW1_STRPU, W4XPC9_STRPU, W4XQB3_STRPU, W4XQG2_STRPU, W4XRZ4_STRPU, W4XSM5_STRPU, W4XU19_STRPU, W4XVT9_STRPU, W4Y0D7_STRPU, W4Y1U9_STRPU, W4Y1X2_STRPU, W4Y256_STRPU, W4Y2I2_STRPU, W4Y7N2_STRPU, W4Y7N3_STRPU, W4YB61_STRPU, W4YBL5_STRPU, W4YCQ7_STRPU, W4YDX7_STRPU, W4YEP5_STRPU, W4YG43_STRPU, W4YGJ8_STRPU, W4YHX8_STRPU, W4YJ16_STRPU, W4YJF8_STRPU, W4YQ64_STRPU, W4YR70_STRPU, W4YSS0_STRPU, W4YT98_STRPU, W4YWG7_STRPU, W4YWN5_STRPU, W4YWY2_STRPU, W4YXW1_STRPU, W4YYT2_STRPU, W4YZC9_STRPU, W4Z268_STRPU, W4Z2F9_STRPU, W4Z3G5_STRPU, W4Z3S1_STRPU, W4Z8X5_STRPU, W4Z8X6_STRPU, W4ZB99_STRPU, W4ZC70_STRPU, W4ZIA1_STRPU, W4ZJY3_STRPU, W4ZKR0_STRPU
Focal adhesion, and Integrin complex: W4XA47_STRPU, W4XB29_STRPU, W4XBU5_STRPU, W4XE55_STRPU, W4XEX1_STRPU, W4XEX2_STRPU, W4XFB0_STRPU, W4XG61_STRPU, W4XJ73_STRPU, W4XJ74_STRPU, W4XKW1_STRPU, W4XPC9_STRPU, W4XQB3_STRPU, W4XQG2_STRPU, W4XRZ4_STRPU, W4XSM5_STRPU, W4XU19_STRPU, W4XVT9_STRPU, W4Y1U9_STRPU, W4Y1X2_STRPU, W4Y256_STRPU, W4Y2I2_STRPU, W4Y7N2_STRPU, W4Y7N3_STRPU, W4YB61_STRPU, W4YBL5_STRPU, W4YEP5_STRPU, W4YG43_STRPU, W4YGJ8_STRPU, W4YHX8_STRPU, W4YJ16_STRPU, W4YJF8_STRPU, W4YQ64_STRPU, W4YR70_STRPU, W4YT98_STRPU, W4YWG7_STRPU, W4YWN5_STRPU, W4YWY2_STRPU, W4YYT2_STRPU, W4YZC9_STRPU, W4Z268_STRPU, W4Z2F9_STRPU, W4Z3G5_STRPU, W4Z3S1_STRPU, W4Z8X5_STRPU, W4Z8X6_STRPU, W4ZB99_STRPU, W4ZC70_STRPU, W4ZIA1_STRPU, W4ZJY3_STRPU, W4ZKR0_STRPU
Integrin complex, and Smooth Muscle Contraction: W4XA47_STRPU, W4XB29_STRPU, W4XBU5_STRPU, W4XEX1_STRPU, W4XEX2_STRPU, W4XJ73_STRPU, W4XJ74_STRPU, W4XKW1_STRPU, W4XQB3_STRPU, W4XQG2_STRPU, W4XRZ4_STRPU, W4XSM5_STRPU, W4XU19_STRPU, W4XVT9_STRPU, W4Y1X2_STRPU, W4Y256_STRPU, W4Y2I2_STRPU, W4YB61_STRPU, W4YBL5_STRPU, W4YG43_STRPU, W4YHX8_STRPU, W4YJ16_STRPU, W4YJF8_STRPU, W4YQ64_STRPU, W4YR70_STRPU, W4YT98_STRPU, W4YWG7_STRPU, W4YWN5_STRPU, W4YWY2_STRPU, W4YYT2_STRPU, W4Z268_STRPU, W4Z2F9_STRPU, W4Z3G5_STRPU, W4Z8X5_STRPU, W4Z8X6_STRPU, W4ZC70_STRPU, W4ZIA1_STRPU, W4ZJY3_STRPU, W4ZKR0_STRPU
Cell adhesion mediated by integrin, and Smooth Muscle Contraction: W4XA47_STRPU, W4XB29_STRPU, W4XBU5_STRPU, W4XEX1_STRPU, W4XEX2_STRPU, W4XJ73_STRPU, W4XJ74_STRPU, W4XKW1_STRPU, W4XQB3_STRPU, W4XQG2_STRPU, W4XU19_STRPU, W4XVT9_STRPU, W4Y1X2_STRPU, W4Y256_STRPU, W4Y2I2_STRPU, W4YB61_STRPU, W4YBL5_STRPU, W4YG43_STRPU, W4YHX8_STRPU, W4YJ16_STRPU, W4YJF8_STRPU, W4YQ64_STRPU, W4YR70_STRPU, W4YWG7_STRPU, W4YWN5_STRPU, W4YWY2_STRPU, W4Z268_STRPU, W4Z2F9_STRPU, W4Z3G5_STRPU, W4Z8X6_STRPU, W4ZC70_STRPU, W4ZIA1_STRPU, W4ZJY3_STRPU, W4ZKR0_STRPU
Focal adhesion, and Filamin-type immunoglobulin domains: W4XA47_STRPU, W4XB29_STRPU, W4XBU5_STRPU, W4XEX1_STRPU, W4XEX2_STRPU, W4XJ73_STRPU, W4XJ74_STRPU, W4XKW1_STRPU, W4XQB3_STRPU, W4XQG2_STRPU, W4XU19_STRPU, W4Y1X2_STRPU, W4Y256_STRPU, W4Y2I2_STRPU, W4YB61_STRPU, W4YBL5_STRPU, W4YG43_STRPU, W4YJ16_STRPU, W4YQ64_STRPU, W4YR70_STRPU, W4YWY2_STRPU, W4Z3G5_STRPU, W4Z8X6_STRPU, W4ZC70_STRPU, W4ZIA1_STRPU, W4ZJY3_STRPU, W4ZKR0_STRPU
